# Cell division > meiotic recombination > meiotic crossover > class II interference-insensitive crossover pathway > MUS81-dependent pathway > MUS81-EME1 Holliday junction cleavage heterodimer > component EME1

Organism: Arabidopsis thaliana
Source: MapMan bin assignment (MapMan store resource 532)

Genes assigned to this bin (2):
- EME1A (essential meiotic endonuclease 1A)
- EME1B (essential meiotic endonuclease 1B)

Identifier: 13.3.5.2.1.1.2
Parent bin: Cell division > meiotic recombination > meiotic crossover > class II interference-insensitive crossover pathway > MUS81-dependent pathway > MUS81-EME1 Holliday junction cleavage heterodimer
